phospholipid remodeling (phosphatidylcholine, yeast)

Organism: Boechera stricta
Source: BstrictaCyc enzyme list, placed on PMN pathways by enzyme name (computationally predicted pathway/genome database)

Reactions in order:
1. 1,2-dipalmitoyl-phosphatidylcholine + H2O => 1-16:0-2-lysophosphatidylcholine + palmitate + H+ (EC 3.1.1.4; RXN-15065)
   no enzyme is linked to this step in the database
   follows step 2
2. 1-16:0-2-lysophosphatidylcholine + palmitoyl-CoA <=> 1,2-dipalmitoyl-phosphatidylcholine + coenzyme A (EC 2.3.1.23; RXN-15066)
   no enzyme is linked to this step in the database
   follows step 3
3. a phosphatidylcholine + a 1,2-diacyl-sn-glycerol => a triacyl-sn-glycerol + a 2-lysophosphatidylcholine (EC 2.3.1.158; RXN-1641)
   enzyme: Phospholipid:diacylglycerol acyltransferase, encoded by Bostr.0556s0774, Bostr.26675s0353, Bostr.2902s0098

Genes (3): Bostr.0556s0774, Bostr.26675s0353, Bostr.2902s0098

Identifier: PWY-7416
Pathway class: Phosphatidylcholine Biosynthesis
Linked pathways: 1,2-dipalmitoyl-phosphatidylcholine -> phosphatidylcholine biosynthesis V
Evidence in the reference record: experimental
References: PMID 22345606, 14321173, 31173, 14413818, 17726007, 16339082, 22090344, 19608739, 7871882, 16135509, 16267052, 20332534, 9930410, 15588229

Summary (from the reference record of this pathway):
The homeostasis of glycerophospholipids constitutes an indispensable element for buildup, maintenance and component dynamics of cell membranes in all organisms. The many different phospholipid molecular species found in yeast basically vary in their composition of fatty acids esterified to the sn-1 and sn-2 position of a phosphorylated glycerol and a head group which can either be a choline, ethanolamine, L-serine, myo-inositol or the one phospholipid without a head group, i.e. phosphatidate (for example 1-18:1-2-18:1-phosphatidylethanolamine) [PMID 14321173, 22345606]. After the de novo synthesis of phospholipids in the Kennedy pathway (see diacylglycerol and triacylglycerol biosynthesis, phosphatidylcholine biosynthesis I) glycerophospholipids can be degraded (see triacylglycerol degradation, phospholipids degradation) and remodeled (this pathway; see also phospholipid remodeling (phosphatidylethanolamine) and phospholipid remodeling (phosphatidate)). The latter has been proposed by William E.M. Lands [PMID 14413818] who describes in the eponymous 'Lands cycle' a de-acylation-re-acylation process of phospholipids typically characterized by saturated acyl chains at the sn-1 and unsaturated acyl chains at the sn-2 position [PMID 7871882].

This remodeling process starts with the de-acylation at the sn-2 position of phospholipids catalyzed by phospholipases (e.g. phospholipase A2) generating the corresponding lyso-phospholipids. The resulting lyso-phospholipids represent the substrates for acyl-CoA dependent lyso-phospholipid acyltransferases or phospholipid transacylases which can re-acylate the sn-2 position. Generally, the Lands cycle constitutes an exchange of fatty acids at the sn-2 position which is an substantial factor in the maintenance of the homeostasis of phospholipids [PMID 17010666]. This de- and re-acylation process translates into many physiological functions, for example increasing membrane fluidity through a higher percentage of unsaturated acyl chains, re-esterification of exogenous lyso-phospholipids [PMID 17726007], buffering excess toxic fatty acids [PMID 22090344, 19608739] and maintenance of the intrinsic membrane curvature necessary to preserve membrane integrity [PMID 16339082, 31173].

In the phosphatidylcholine remodeling pathway the de-acylation of 1,2-dipalmitoyl-phosphatidylcholine is catalyzed by the phospholipase A2 activity of the triacylglycerol lipase TGL4p [PMID 16135509, 16267052, 20332534] whereas the re-acylation of 1-16:0-2-lysophosphatidylcholine is carried out by the acyl-CoA dependent lyso-phosphatidylcholine acyltransferase (TAZ1p) [PMID 9930410, 15588229]. Phosphatidylcholine (PC) is a very dominant phospholipid species in membranes of most eukaryotic organisms [PMID 17010666] and as such its homeostasis must be under a very tight control to ensure the proper functioning of cell membranes [PMID 16339082].
